L-methionine biosynthesis via de novo pathway in Flavobacterium amnicola

Class: Amino-acid biosynthesis. Proteins placed by automatic annotation (unreviewed entries).

Sub-pathway: L-homoserine from L-aspartate
Step 1 of 3: aspartate kinase (EC 2.7.2.4). Genes: EQG63_01210 (A0A4Q1K524)
  L-aspartate + ATP = 4-phospho-L-aspartate + ADP [RHEA:23776]
Step 1 of 3: aspartate kinase (EC 2.7.2.4); homoserine dehydrogenase (EC 1.1.1.3). Genes: EQG63_05250 (A0A4Q1K6A0)
  L-aspartate + ATP = 4-phospho-L-aspartate + ADP [RHEA:23776]
  L-homoserine + NAD(+) = L-aspartate 4-semialdehyde + NADH + H(+) [RHEA:15757]
  L-homoserine + NADP(+) = L-aspartate 4-semialdehyde + NADPH + H(+) [RHEA:15761]
Step 2 of 3: aspartate-semialdehyde dehydrogenase (EC 1.2.1.11). Genes: asd (EQG63_05740, A0A4Q1K554)
  L-aspartate 4-semialdehyde + phosphate + NADP(+) = 4-phospho-L-aspartate + NADPH + H(+) [RHEA:24284]

Sub-pathway: L-methionine from L-homocysteine (MetH route)
Step 1 of 1: methionine synthase (EC 2.1.1.13). Genes: EQG63_05260 (A0A4Q1K738)
  (6S)-5-methyl-5,6,7,8-tetrahydrofolate + L-homocysteine = (6S)-5,6,7,8-tetrahydrofolate + L-methionine [RHEA:11172]
